Sulfur metabolism - Herbaspirillum huttiense
KEGG pathway hhf00920
Organism: Herbaspirillum huttiense (Prokaryotes > Bacteria > Betaproteobacteria > Herbaspirillum)
Projected from a reference pathway through KEGG orthologs, so not all of it need apply to this organism.
Class: Metabolism > Energy metabolism

Sulfur is an essential element for life and the metabolism of organic sulfur compounds plays an important role in the global sulfur cycle. Sulfur occurs in various oxidation states ranging from +6 in sulfate to -2 in sulfide (H2S). Sulfate reduction can occur in both an energy consuming assimilatory pathway and an energy producing dissimilatory pathway. The assimilatory pathway, which is found in a wide range of organisms, produces reduced sulfur compounds for the biosynthesis of S-containing amino acids and does not lead to direct excretion of sulfide. In the dissimilatory pathway, which is restricted to obligatory anaerobic bacterial and archaeal lineages, sulfate (or sulfur) is the terminal electron acceptor of the respiratory chain producing large quantities of inorganic sulfide. Both pathways start from the activation of sulfate by reaction with ATP to form adenylyl sulfate (APS). In the assimilatory pathway APS is converted to 3'-phosphoadenylyl sulfate (PAPS) and then reduced to sulfite, and sulfite is further reduced to sulfide by the assimilatory sulfite reductase. In the dissimilatory pathway APS is directly reduced to sulfite, and sulfite is further reduced to sulfide by the dissimilatory sulfite reductase. The capacity for oxidation of sulfur is quite widespread among bacteria and archaea, comprising phototrophs and chemolithoautotrophs. The SOX (sulfur-oxidation) system is a well-known sulfur oxidation pathway and is found in both photosynthetic and non-photosynthetic sulfur-oxidizing bacteria. Green sulfur bacteria and purple sulfur bacteria carry out anoxygenic photosynthesis with reduced sulfur compounds such as sulfide and elemental sulfur, as well as thiosulfate (in some species with the SOX system), as the electron donor for photoautotrophic growth. In some chemolithoautotrophic sulfur oxidizers (such as Thiobacillus denitrificans), it has been suggested that dissimilatory sulfur reduction enzymes operate in the reverse direction, forming a sulfur oxidation pathway from sulfite to APS and then to sulfate.

[Assimilatory sulfate reduction, sulfate => H2S (module M00176, partly present)]
Step 1: Sulfate <=> Adenylyl sulfate. ATP + Sulfate <=> Diphosphate + Adenylyl sulfate (R00529, EC 2.7.7.4). Catalysed by sulfate adenylyltransferase subunit 1: E2K99_15985; sulfate adenylyltransferase subunit 2: cysD (E2K99_15980).
Step 2: Adenylyl sulfate => 3'-Phosphoadenylyl sulfate. Reaction R00509. No gene is listed for this step.
Step 3: 3'-Phosphoadenylyl sulfate => Sulfite. Thioredoxin + 3'-Phosphoadenylyl sulfate <=> Thioredoxin disulfide + Sulfite + Adenosine 3',5'-bisphosphate (R02021, EC 1.8.4.8). Catalysed by phosphoadenosine phosphosulfate reductase: E2K99_15975.
Step 4: Sulfite <=> Hydrogen sulfide. Hydrogen sulfide + 3 NADP+ + 3 H2O <=> Sulfite + 3 NADPH + 3 H+ (R00858, EC 1.8.1.2). Catalysed by sulfite reductase (NADPH) flavoprotein alpha-component: E2K99_08600, E2K99_05315; sulfite reductase (NADPH) hemoprotein beta-component: E2K99_15965.

[Dimethylsulfoniopropionate (DMSP) degradation, demethylation pathway, DMSP => methanethiol (module M00990, partly present)]
Step 1: S,S-Dimethyl-beta-propiothetin => 3-(Methylthio)propanoate. Reaction R10333. No gene is listed for this step.
Step 2: 3-(Methylthio)propanoate => 3-(Methylthio)propanoyl-CoA. ATP + 3-(Methylthio)propanoate + CoA <=> AMP + Diphosphate + 3-(Methylthio)propanoyl-CoA (R10820, EC 6.2.1.44). Catalysed by 3-(methylthio)propionyl---CoA ligase: E2K99_24795.
Step 3: 3-(Methylthio)propanoyl-CoA => 3-(Methylthio)acryloyl-CoA. 3-(Methylthio)propanoyl-CoA + Acceptor <=> 3-(Methylthio)acryloyl-CoA + Reduced acceptor (R11130, EC 1.3.99.41). Catalysed by 3-(methylsulfanyl)propanoyl-CoA dehydrogenase: E2K99_07595, E2K99_01340.
Step 4: 3-(Methylthio)acryloyl-CoA => Methanethiol + Acetaldehyde. 3-(Methylthio)acryloyl-CoA + 2 H2O <=> Acetaldehyde + Methanethiol + CoA + CO2 (R10936, EC 4.2.1.155). Catalysed by (methylthio)acryloyl-CoA hydratase: E2K99_20860.

[Further reactions]
  L-Serine => O-Acetyl-L-serine. L-Serine + Acetyl-CoA <=> O-Acetyl-L-serine + CoA (R00586, EC 2.3.1.30). Catalysed by serine O-acetyltransferase: cysE (E2K99_09480), E2K99_10185, E2K99_08000.
  Thiosulfate => Sulfite. Thiosulfate + Cyanide ion <=> Sulfite + Thiocyanate (R01931, EC 2.8.1.1). Catalysed by thiosulfate/3-mercaptopyruvate sulfurtransferase: E2K99_19615.
  L-Homoserine => O-Succinyl-L-homoserine. Succinyl-CoA + L-Homoserine <=> CoA + O-Succinyl-L-homoserine (R01777, EC 2.3.1.46). Catalysed by homoserine O-acetyltransferase/O-succinyltransferase: E2K99_05015, E2K99_00665.
  Alkanesulfonate => Sulfite. Alkanesulfonate + Reduced FMN + Oxygen <=> Aldehyde + FMN + Sulfite + H2O (R07210, EC 1.14.14.5). Catalysed by FMN reductase: ssuE (E2K99_08300), msuE (E2K99_04290); alkanesulfonate monooxygenase: ssuD (E2K99_08310), ssuD (E2K99_07985).
  Dimethyl sulfone => Methanesulfonic acid. Dimethyl sulfone + 2 Reduced FMN + 2 Oxygen <=> Methanesulfonic acid + Formaldehyde + 2 FMN + 2 H2O (R10203, EC 1.14.14.35). Catalysed by dimethylsulfone monooxygenase: sfnG (E2K99_04295).
  Methanesulfonic acid => Sulfite. Methanesulfonic acid + Reduced FMN + Oxygen <=> FMN + Sulfite + H2O + Formaldehyde (R10206, EC 1.14.14.34, 1.14.14.5). Catalysed by FMN reductase: ssuE, msuE; alkanesulfonate monooxygenase: ssuD.

[Other genes on the map]
  E2K99_08295: sulfate ABC transporter substrate-binding protein [K23163]
  cysT (E2K99_08340): sulfate ABC transporter permease subunit CysT [K02046]
  cysW (E2K99_08345): sulfate ABC transporter permease subunit CysW [K02047]
  E2K99_08350: sulfate ABC transporter ATP-binding protein [K02045; EC 7.3.2.3]
  E2K99_08305: sulfonate ABC transporter substrate-binding protein [K15553]
  E2K99_03600: aliphatic sulfonate ABC transporter substrate-binding protein [K15553]
  E2K99_08020: sulfonate ABC transporter substrate-binding protein [K15553]
  E2K99_17640: transporter substrate-binding domain-containing protein [K15553]
  E2K99_00295: sulfonate ABC transporter substrate-binding protein [K15553]
  E2K99_18710: transporter substrate-binding domain-containing protein [K15553]
  E2K99_17645: ABC transporter substrate-binding protein [K15553]
  E2K99_13395: ABC transporter substrate-binding protein [K15553]
  ssuC (E2K99_08315): aliphatic sulfonate ABC transporter permease SsuC [K15554]
  E2K99_03595: ABC transporter permease [K15554]
  E2K99_13400: ABC transporter permease [K15554]
  E2K99_18700: ABC transporter permease [K15554]
  E2K99_00285: ABC transporter permease [K15554]
  E2K99_17630: ABC transporter permease [K15554]
  E2K99_08320: ATP-binding cassette domain-containing protein [K15555; EC 7.6.2.14]
  E2K99_13405: ABC transporter ATP-binding protein [K15555; EC 7.6.2.14]
  E2K99_00290: ABC transporter ATP-binding protein [K15555; EC 7.6.2.14]
  E2K99_17635: ABC transporter ATP-binding protein [K15555; EC 7.6.2.14]
  E2K99_18705: ABC transporter ATP-binding protein [K15555; EC 7.6.2.14]

[Compounds on the reference map, across all species]
Acetate; Succinate; 3'-Phosphoadenylyl sulfate; Adenosine 3',5'-bisphosphate; Sulfate; L-Serine; Acetaldehyde; Sulfur; Sulfite; L-Cysteine; L-Homocysteine; Adenylyl sulfate; Taurine; L-Homoserine; Hydrogen sulfide; Thiosulfate; Methanethiol; Dimethyl sulfide; O-Acetyl-L-serine; O-Succinyl-L-homoserine; Trithionate; Tetrathionate; 2-(Methylthio)ethanesulfonate; S,S-Dimethyl-beta-propiothetin; 3-(Methylthio)propanoate; Dimethyl sulfone; Dimethyl sulfoxide; Methanesulfonic acid; Alkanesulfonate; S-Sulfanylglutathione; Polysulfide; 3-(Methylthio)propanoyl-CoA; 3-(Methylthio)acryloyl-CoA; Protein-trisulfide

[Related pathways]
  Glycine, serine and threonine metabolism; Cysteine and methionine metabolism; Methane metabolism; Carbon fixation pathways in prokaryotes
